Organism: Sphaeramia orbicularis. Proteins placed by automatic annotation (unreviewed entries).

Member: Delta(14)-sterol reductase (EC 1.3.1.70). Genes: lbr (A0A672YFQ1), tm7sf2 (A0A673AVK8)
  4,4-dimethyl-5alpha-cholesta-8,24-dien-3beta-ol + NADP(+) = 4,4-dimethyl-5alpha-cholesta-8,14,24-trien-3beta-ol + NADPH + H(+) [RHEA:18561]
  4,4-dimethyl-8,14-cholestadien-3beta-ol + NADPH + H(+) = 4,4-dimethyl-5alpha-cholest-8-en-3beta-ol + NADP(+) [RHEA:46812]
  5alpha-cholest-8,14-dien-3beta-ol + NADPH + H(+) = 5alpha-cholest-8-en-3beta-ol + NADP(+) [RHEA:46456]
Member: diphosphomevalonate decarboxylase (EC 4.1.1.33). Genes: mvda (A0A673ANU1)
  (R)-5-diphosphomevalonate + ATP = isopentenyl diphosphate + ADP + CO2 + phosphate [RHEA:23732]
Member: 7-dehydrocholesterol reductase (EC 1.3.1.21). Genes: dhcr7 (A0A672Y6W2)
  cholesterol + NADP(+) = 7-dehydrocholesterol + NADPH + H(+) [RHEA:23984]
  7-dehydrodesmosterol + NADPH + H(+) = desmosterol + NADP(+) [RHEA:46740]
Member: Delta(14)-sterol reductase (EC 1.3.1.70). Genes: lbr (A0A672Y8P5)
  5alpha-cholest-8,14-dien-3beta-ol + NADPH + H(+) = 5alpha-cholest-8-en-3beta-ol + NADP(+) [RHEA:46456]
  4,4-dimethyl-5alpha-cholesta-8,24-dien-3beta-ol + NADP(+) = 4,4-dimethyl-5alpha-cholesta-8,14,24-trien-3beta-ol + NADPH + H(+) [RHEA:18561]
  4,4-dimethyl-8,14-cholestadien-3beta-ol + NADPH + H(+) = 4,4-dimethyl-5alpha-cholest-8-en-3beta-ol + NADP(+) [RHEA:46812]
Member: Delta(14)-sterol reductase (EC 1.3.1.70). Genes: tm7sf2 (A0A673AWH6)
  5alpha-cholest-8,14-dien-3beta-ol + NADPH + H(+) = 5alpha-cholest-8-en-3beta-ol + NADP(+) [RHEA:46456]
  4,4-dimethyl-8,14-cholestadien-3beta-ol + NADPH + H(+) = 4,4-dimethyl-5alpha-cholest-8-en-3beta-ol + NADP(+) [RHEA:46812]
  4,4-dimethyl-5alpha-cholesta-8,24-dien-3beta-ol + NADP(+) = 4,4-dimethyl-5alpha-cholesta-8,14,24-trien-3beta-ol + NADPH + H(+) [RHEA:18561]
Member: Delta(14)-sterol reductase (EC 1.3.1.70). Genes: lbr (A0A672Y8Y1), tm7sf2 (A0A673AVH5)
  4,4-dimethyl-8,14-cholestadien-3beta-ol + NADPH + H(+) = 4,4-dimethyl-5alpha-cholest-8-en-3beta-ol + NADP(+) [RHEA:46812]
  4,4-dimethyl-5alpha-cholesta-8,24-dien-3beta-ol + NADP(+) = 4,4-dimethyl-5alpha-cholesta-8,14,24-trien-3beta-ol + NADPH + H(+) [RHEA:18561]
  5alpha-cholest-8,14-dien-3beta-ol + NADPH + H(+) = 5alpha-cholest-8-en-3beta-ol + NADP(+) [RHEA:46456]

Pathway: cholesterol biosynthesis (steroid biosynthesis) in Sphaeramia orbicularis.
